Organism: Manihot esculenta

Inferred computationally, by protein orthology, from the curated rice pathway; names of forms and residue numbers follow that pathway's proteins.

Steps, following the curated links (steps without a link are placed after those that make their inputs):

Reaction 1: O2+L-aspartate->H2O2+iminoaspartate
L-Asp [cytosol] + O2 [cytosol] => iminoaspartate [cytoplasm] + H2O2 [cytosol]
Enzyme or catalyst: LOC110605392 [cytosol], oxidoreductase activity, acting on the CH-NH2 group of donors, oxygen as acceptor (EC 1.4.3)
Where:
  L-Asp = L-aspartate(1-)
  iminoaspartate = iminoaspartic acid
Leads to: step 2

Reaction 2: iminoaspartate+dihydroxy-acetone-phosphate->quinolinate+H2O+phosphate
iminoaspartate [cytoplasm] + DHAP [cytosol] => 2 H2O [cytosol] + Pi [cytosol] + QUIN [cytosol]
Enzyme or catalyst: Homologues of Fe-S metabolism associated domain containing protein (LOC_OS12G19304.1) [cytosol], quinolinate synthetase A activity
Where:
  DHAP = glycerone phosphate(2-)
  QUIN = quinolinate(2-)
  Homologues of Fe-S metabolism associated domain containing protein (LOC_OS12G19304.1) = any of LOC110617622, LOC110599926
Leads to: step 3

Reaction 3: Nicotinate-nucleotide pyrophosphorylase (carboxylating)
PRPP + QUIN => CO2 + PPi + NAMN
Takes place in: cytosol
Enzyme or catalyst: LOC110605274, nicotinate-nucleotide diphosphorylase (carboxylating) activity (EC 2.4.2.19)
Where:
  PRPP = 5-O-phosphonato-alpha-D-ribofuranosyl diphosphate(5-)
  NAMN = nicotinate D-ribonucleotide(2-)

Reaction 4: NAD(+) synthetase (glutamine-hydrolysing)
ATP + H2O + L-Gln + NAAD => AMP + L-Glu + NAD+ + PPi
Takes place in: cytosol
Enzyme or catalyst: Homologues of glutamine-dependent NAD (LOC_OS07G07260.1), NAD+ synthase (glutamine-hydrolyzing) activity (EC 6.3.5.1)
Where:
  L-Gln = L-glutamine zwitterion
  NAAD = deamido-NAD(2-)
  L-Glu = L-glutamate(1-)
  Homologues of glutamine-dependent NAD (LOC_OS07G07260.1) = any of LOC110609637, LOC110608555

Genes (6): LOC110599926, LOC110605274, LOC110605392, LOC110608555, LOC110609637, LOC110617622

Pathway: NAD biosynthesis I (from aspartate)
Plant Reactome R-MES-1119384

Parent pathway: Cofactor biosyntheses